Menaquinone biosynthesis in Amycolatopsis vancoresmycina DSM 44592

Class: Quinol/quinone metabolism. Proteins placed by automatic annotation (unreviewed entries).

Sub-pathway: menaquinol from 1,4-dihydroxy-2-naphthoate
Step 1 of 2: 1,4-dihydroxy-2-naphthoate polyprenyltransferase (EC 2.5.1.74). Genes: menA (H480_16191, R1I4S6)
  an all-trans-polyprenyl diphosphate + 1,4-dihydroxy-2-naphthoate + H(+) = a 2-demethylmenaquinol + CO2 + diphosphate [RHEA:26478]
Step 2 of 2: demethylmenaquinone methyltransferase (EC 2.1.1.163). Genes: menG (H480_16141, R1I4R9)
  a 2-demethylmenaquinol + S-adenosyl-L-methionine = a menaquinol + S-adenosyl-L-homocysteine + H(+) [RHEA:42640]

Not placed at a step:
Member: o-succinylbenzoate synthase (EC 4.2.1.113). Genes: menC (H480_18643, R1G6H2)
  (1R,6R)-6-hydroxy-2-succinyl-cyclohexa-2,4-diene-1-carboxylate = 2-succinylbenzoate + H2O [RHEA:10196]
Member: 2-succinyl-5-enolpyruvyl-6-hydroxy-3-cyclohexene-1-carboxylic-acid synthase (EC 2.2.1.9). Genes: menD (H480_16171, R1G7V8)
  isochorismate + 2-oxoglutarate + H(+) = 5-enolpyruvoyl-6-hydroxy-2-succinyl-cyclohex-3-ene-1-carboxylate + CO2 [RHEA:25593]
Member: 1,4-dihydroxy-2-naphthoyl-CoA synthase (EC 4.1.3.36). Genes: menB (H480_16176, R1G7X7)
  2-succinylbenzoyl-CoA + H(+) = 1,4-dihydroxy-2-naphthoyl-CoA + H2O [RHEA:26562]
Other members. Genes: H480_22072 (R1I1F6), H480_26767 (R1I4M4)
